Pathway: Alanine, aspartate and glutamate metabolism - Halanaeroarchaeum sp. HSR-CO
KEGG pathway hahs00250
Organism: Halanaeroarchaeum sp. HSR-CO (Prokaryotes > Archaea > Methanobacteriota > Halanaeroarchaeum)
Genes are placed on KEGG's reference pathway by orthology. The organism may not use every step.
Class: Metabolism > Amino acid metabolism

Reactions:
4-Aminobutanoate <=> Succinate semialdehyde. 4-Aminobutanoate + 2-Oxoglutarate <=> Succinate semialdehyde + L-Glutamate (R01648, EC 2.6.1.19). Catalysed by 4-aminobutyrate aminotransferase: gabT2 (HSRCO_2179).
L-Glutamate <=> Ammonia + 2-Oxoglutarate. L-Glutamate + NAD+ + H2O <=> 2-Oxoglutarate + Ammonia + NADH + H+ (R00243, EC 1.4.1.3). Catalysed by glutamate dehydrogenase (NAD(P)+): gdhA (HSRCO_0826), gdhA2 (HSRCO_1308), gdhA3 (HSRCO_2372).
L-Glutamate <=> Ammonia + 2-Oxoglutarate. L-Glutamate + NADP+ + H2O <=> 2-Oxoglutarate + Ammonia + NADPH + H+ (R00248, EC 1.4.1.3). Catalysed by glutamate dehydrogenase (NAD(P)+): gdhA, gdhA2, gdhA3.
L-Glutamate => L-Glutamine. ATP + L-Glutamate + Ammonia <=> ADP + Orthophosphate + L-Glutamine (R00253, EC 6.3.1.2). Catalysed by glutamine synthetase: glnA (HSRCO_1899), glnA2 (HSRCO_2662).
L-Glutamine => Ammonia + L-Glutamate. L-Glutamine + H2O <=> L-Glutamate + Ammonia (R00256, EC 3.5.1.2, 6.3.5.5). Catalysed by carbamoyl-phosphate synthase large subunit: carB (HSRCO_1833), carB2 (HSRCO_2497); carbamoyl-phosphate synthase small subunit: carA (HSRCO_2499); phosphoribosylformylglycinamidine synthase subunit PurQ / glutaminase: purL2 (HSRCO_2587).
L-Glutamine => Carbamoyl phosphate. 2 ATP + L-Glutamine + HCO3- + H2O <=> 2 ADP + Orthophosphate + L-Glutamate + Carbamoyl phosphate (R00575, EC 6.3.5.5). Catalysed by carbamoyl-phosphate synthase large subunit: carB, carB2; carbamoyl-phosphate synthase small subunit: carA.
L-Glutamine => D-Glucosamine 6-phosphate. L-Glutamine + D-Fructose 6-phosphate <=> L-Glutamate + D-Glucosamine 6-phosphate (R00768, EC 2.6.1.16). Catalysed by glutamine---fructose-6-phosphate transaminase (isomerizing): glmS (HSRCO_1682), glmS2 (HSRCO_1830).
L-Glutamine => 5-Phosphoribosylamine. 5-Phosphoribosylamine + Diphosphate + L-Glutamate <=> L-Glutamine + 5-Phospho-alpha-D-ribose 1-diphosphate + H2O (R01072, EC 2.4.2.14). Catalysed by amidophosphoribosyltransferase: purF (HSRCO_2200).
(S)-1-Pyrroline-5-carboxylate <=> L-Glutamate. (S)-1-Pyrroline-5-carboxylate + NAD+ + 2 H2O <=> L-Glutamate + NADH + H+ (R00707, EC 1.2.1.88). Catalysed by 1-pyrroline-5-carboxylate dehydrogenase: putA (HSRCO_0522).
(S)-1-Pyrroline-5-carboxylate <=> L-Glutamate. (S)-1-Pyrroline-5-carboxylate + NADP+ + 2 H2O <=> L-Glutamate + NADPH + H+ (R00708, EC 1.2.1.88). Catalysed by 1-pyrroline-5-carboxylate dehydrogenase: putA.
Pyruvate => L-Alanine. L-Alanine + NAD+ + H2O <=> Pyruvate + Ammonia + NADH + H+ (R00396, EC 1.4.1.1). Catalysed by alanine dehydrogenase: proC (HSRCO_0430), proC4 (HSRCO_2700).
L-Alanine => Pyruvate. L-Alanine + Glyoxylate <=> Pyruvate + Glycine (R00369, EC 2.6.1.44). Catalysed by alanine-glyoxylate transaminase / serine-glyoxylate transaminase / serine-pyruvate transaminase: pucG (HSRCO_2224).
L-Aspartate <=> Oxaloacetate. L-Aspartate + 2-Oxoglutarate <=> Oxaloacetate + L-Glutamate (R00355, EC 2.6.1.1). Catalysed by aspartate aminotransferase: HSRCO_0893, HSRCO_1118, HSRCO_1311.
L-Asparagine => L-Aspartate. L-Asparagine + H2O <=> L-Aspartate + Ammonia (R00485, EC 3.5.1.1). Catalysed by L-asparaginase / beta-aspartyl-peptidase: iaaA2 (HSRCO_2545).
L-Aspartate <=> L-Asparagine. ATP + L-Aspartate + L-Glutamine + H2O <=> AMP + Diphosphate + L-Asparagine + L-Glutamate (R00578, EC 6.3.5.4). Catalysed by asparagine synthase (glutamine-hydrolysing): asnB (HSRCO_1660).
L-Aspartate => N6-(1,2-Dicarboxyethyl)-AMP. GTP + IMP + L-Aspartate <=> GDP + Orthophosphate + N6-(1,2-Dicarboxyethyl)-AMP (R01135, EC 6.3.4.4). Catalysed by adenylosuccinate synthase: purA (HSRCO_1642).
N6-(1,2-Dicarboxyethyl)-AMP => Fumarate. N6-(1,2-Dicarboxyethyl)-AMP <=> Fumarate + AMP (R01083, EC 4.3.2.2). Catalysed by adenylosuccinate lyase: purB (HSRCO_1061).
L-Aspartate => N-Carbamoyl-L-aspartate. Carbamoyl phosphate + L-Aspartate <=> Orthophosphate + N-Carbamoyl-L-aspartate (R01397, EC 2.1.3.2). Catalysed by aspartate carbamoyltransferase catalytic subunit: pyrB (HSRCO_2103); aspartate carbamoyltransferase regulatory subunit: pyrI (HSRCO_2102).
L-Aspartate => N-(L-Arginino)succinate. ATP + L-Citrulline + L-Aspartate <=> AMP + Diphosphate + N-(L-Arginino)succinate (R01954, EC 6.3.4.5). Catalysed by argininosuccinate synthase: argG (HSRCO_2856).
N-(L-Arginino)succinate => Fumarate. N-(L-Arginino)succinate <=> Fumarate + L-Arginine (R01086, EC 4.3.2.1). Catalysed by argininosuccinate lyase: argH (HSRCO_2857).

Compounds on the reference map, across all species:
Ammonia; Pyruvate; L-Glutamate; 2-Oxoglutarate; Oxaloacetate; L-Alanine; Succinate; L-Aspartate; L-Glutamine; Fumarate; L-Asparagine; Citrate; Carbamoyl phosphate; Succinate semialdehyde; 4-Aminobutanoate; D-Glucosamine 6-phosphate; D-Aspartate; N-Carbamoyl-L-aspartate; 2-Oxoglutaramate; N-Acetyl-L-aspartate; 2-Oxosuccinamate; 5-Phosphoribosylamine; N-(L-Arginino)succinate; N6-(1,2-Dicarboxyethyl)-AMP; (S)-1-Pyrroline-5-carboxylate; N-Acetylaspartylglutamate; beta-Citryl-L-glutamate; N-Acetylaspartylglutamylglutamate

Related pathways:
Glycolysis / Gluconeogenesis; Citrate cycle (TCA cycle); Arginine biosynthesis; Purine metabolism; Pyrimidine metabolism; Glycine, serine and threonine metabolism; Monobactam biosynthesis; Lysine biosynthesis; Arginine and proline metabolism; Histidine metabolism; beta-Alanine metabolism; Cyanoamino acid metabolism; D-Amino acid metabolism; Glutathione metabolism; Amino sugar and nucleotide sugar metabolism; Pyruvate metabolism; Glyoxylate and dicarboxylate metabolism; Butanoate metabolism; C5-Branched dibasic acid metabolism; Nicotinate and nicotinamide metabolism; Pantothenate and CoA biosynthesis; Porphyrin metabolism; Nitrogen metabolism
